AGORA2 Citrobacter amalonaticus FDAARGOS 122: Methionine and cysteine metabolism
Organism: Citrobacter amalonaticus FDAARGOS 122
20 reactions and 18 genes.

- L-homoserine + Succinyl-CoA → CoA + O-Succinyl-L-homoserine in the cytosol. homoserine O-succinyltransferase (EC 2.3.1.46), encoded by Citrobacter_amalonaticus_FDAARGOS_122__.RAST.CDS.1408. MetaNetX MNXR3051.
- L-cysteine + O-Succinyl-L-homoserine ⇌ L-cystathionine + H+ + Succinate in the cytosol. O-succinylhomoserine lyase reversible (EC 4.2.99.9), encoded by Citrobacter_amalonaticus_FDAARGOS_122__.RAST.CDS.1474. MetaNetX MNXR15065.
- L-cystathionine + H2O → L-homocysteine + Ammonium + Pyruvate in the cytosol. cystathionine b-lyase (EC 4.4.1.8), encoded by Citrobacter_amalonaticus_FDAARGOS_122__.RAST.CDS.2410 or Citrobacter_amalonaticus_FDAARGOS_122__.RAST.CDS.1033. MetaNetX MNXR93712.
- S-Adenosyl-L-methionine + L-homocysteine → S-Adenosyl-L-homocysteine + H+ + L-methionine in the cytosol. homocysteine S-methyltransferase (EC 2.1.1.10), encoded by Citrobacter_amalonaticus_FDAARGOS_122__.RAST.CDS.2802. MetaNetX MNXR2929.
- 5 Methyltetrahydropteroyltri L glutamate + S-Adenosyl-L-homocysteine + H+ ⇌ S-Adenosyl-L-methionine + Tetrahydropteroyltri L glutamate in the cytosol. Methyltransferase (EC 2.1.1.-), encoded by Citrobacter_amalonaticus_FDAARGOS_122__.RAST.CDS.1609. MetaNetX MNXR29256.
- S-Adenosyl-L-homocysteine + H2O ⇌ Adenine + S-Ribosyl-L-homocysteine in the cytosol. S-adenosylhomocysteine nucleosidase reversible (EC 3.2.2.9), encoded by Citrobacter_amalonaticus_FDAARGOS_122__.RAST.CDS.2656 and Citrobacter_amalonaticus_FDAARGOS_122__.RAST.CDS.2656. MetaNetX MNXR579.
- S-Ribosyl-L-homocysteine → 4,5-dihydroxy-2,3-pentanedione + L-homocysteine in the cytosol. S-ribosylhomocysteine cleavage enzyme (EC 4.4.1.21), encoded by Citrobacter_amalonaticus_FDAARGOS_122__.RAST.CDS.671. MetaNetX MNXR4623.
- L-homocysteine + S-Methyl-L-methionine → H+ + 2 L-methionine in the cytosol. Homocysteine Methyltransferase (EC 2.1.1.10), encoded by Citrobacter_amalonaticus_FDAARGOS_122__.RAST.CDS.2802. MetaNetX MNXR2930.
- ATP + H2O + L-methionine → S-Adenosyl-L-methionine + phosphate + Diphosphate in the cytosol. Methionine Adenosyltransferase (EC 2.5.1.6), encoded by Citrobacter_amalonaticus_FDAARGOS_122__.RAST.CDS.2464. Rhea 21083; KEGG R00177; MetaNetX MNXR101407.
- L-Methionine Sulfoxide + Reduced thioredoxin ⇌ H2O + L-methionine + Oxidized thioredoxin in the cytosol. L-methionine-S-oxide reductase, reversible (EC 1.8.4.13, 1.8.4.14), encoded by Citrobacter_amalonaticus_FDAARGOS_122__.RAST.CDS.1149. MetaNetX MNXR83306.
- 5-Methyltetrahydrofolate + L-homocysteine ⇌ H+ + L-methionine + 5,6,7,8-Tetrahydrofolate in the cytosol. 5-MethyltetrahydrofolateL-homocysteine S-methyltransferase (EC 2.1.1.13), encoded by Citrobacter_amalonaticus_FDAARGOS_122__.RAST.CDS.1403. MetaNetX MNXR3495.
- O-Acetyl-L-serine + Reduced thioredoxin + thiosulfate(2-) ⇌ Acetate + L-cysteine + H+ + Sulfite + Oxidized thioredoxin in the cytosol. cysteine synthase (Thiosulfate) (EC 2.5.1.47), encoded by Citrobacter_amalonaticus_FDAARGOS_122__.RAST.CDS.435. MetaNetX MNXR82091.
- L-cysteine + H2O → Hydrogen sulfide + Ammonium + Pyruvate in the cytosol. Cysteine Desulfhydrase (EC 4.4.1.1), encoded by Citrobacter_amalonaticus_FDAARGOS_122__.RAST.CDS.2410 or Citrobacter_amalonaticus_FDAARGOS_122__.RAST.CDS.1033. MetaNetX MNXR82085.
- O-Acetyl-L-serine + Hydrogen sulfide → Acetate + L-cysteine + H+ in the cytosol. cysteine synthase (EC 2.5.1.47), encoded by Citrobacter_amalonaticus_FDAARGOS_122__.RAST.CDS.435 or Citrobacter_amalonaticus_FDAARGOS_122__.RAST.CDS.443. MetaNetX MNXR30965.
- O-Acetyl-L-homoserine + L-cysteine → Acetate + L-cystathionine + H+ in the cytosol. O-Acetyl-L-homoserine succinate-lyase (adding cysteine) (EC 2.5.1.48), encoded by Citrobacter_amalonaticus_FDAARGOS_122__.RAST.CDS.1474. MetaNetX MNXR79604.
- 5 Methyltetrahydropteroyltri L glutamate + L-homocysteine → L-methionine + Tetrahydropteroyltri L glutamate in the cytosol. 5 methyltetrahydropteroyltriglutamate homocysteine S methyltransferase (EC 2.1.1.14), encoded by Citrobacter_amalonaticus_FDAARGOS_122__.RAST.CDS.1609. MetaNetX MNXR7613.
- H2O + O-Succinyl-L-homoserine ⇌ 2-Oxobutanoate + H+ + Ammonium + Succinate in the cytosol. O-succinylhomoserine lyase (elimination), reversible (EC 4.2.99.9), encoded by Citrobacter_amalonaticus_FDAARGOS_122__.RAST.CDS.1474. MetaNetX MNXR84197.
- Phosphoadenosine phosphosulfate + Reduced thioredoxin → 2 H+ + adenosine 3,5-bismonophosphate(4-) + Sulfite + Oxidized thioredoxin in the cytosol. RE3009C, encoded by Citrobacter_amalonaticus_FDAARGOS_122__.RAST.CDS.743 and unknown gene. MetaNetX MNXR83571.
- Acetyl-CoA + L-serine → O-Acetyl-L-serine + CoA in the cytosol. Serine acetyltransferase (EC 2.3.1.30), encoded by Citrobacter_amalonaticus_FDAARGOS_122__.RAST.CDS.1849. MetaNetX MNXR4808.
- L-serine → Ammonium + Pyruvate in the cytosol. L-Serine Ammonia-Lyase Ec:4.3.1.17, encoded by (Citrobacter_amalonaticus_FDAARGOS_122__.RAST.CDS.4419 or Citrobacter_amalonaticus_FDAARGOS_122__.RAST.CDS.2319 or Citrobacter_amalonaticus_FDAARGOS_122__.RAST.CDS.779) and (Citrobacter_amalonaticus_FDAARGOS_122__.RAST.CDS.4419 or Citrobacter_amalonaticus_FDAARGOS_122__.RAST.CDS.2319 or Citrobacter_amalonaticus_FDAARGOS_122__.RAST.CDS.779). MetaNetX MNXR84190.

Genes: Citrobacter_amalonaticus_FDAARGOS_122__.RAST.CDS.1609, Citrobacter_amalonaticus_FDAARGOS_122__.RAST.CDS.2656, Citrobacter_amalonaticus_FDAARGOS_122__.RAST.CDS.2410, Citrobacter_amalonaticus_FDAARGOS_122__.RAST.CDS.1033, Citrobacter_amalonaticus_FDAARGOS_122__.RAST.CDS.435, Citrobacter_amalonaticus_FDAARGOS_122__.RAST.CDS.443, Citrobacter_amalonaticus_FDAARGOS_122__.RAST.CDS.2802, Citrobacter_amalonaticus_FDAARGOS_122__.RAST.CDS.1408, Citrobacter_amalonaticus_FDAARGOS_122__.RAST.CDS.2464, Citrobacter_amalonaticus_FDAARGOS_122__.RAST.CDS.1474, Citrobacter_amalonaticus_FDAARGOS_122__.RAST.CDS.1149, Citrobacter_amalonaticus_FDAARGOS_122__.RAST.CDS.1403, Citrobacter_amalonaticus_FDAARGOS_122__.RAST.CDS.743, Citrobacter_amalonaticus_FDAARGOS_122__.RAST.CDS.671, Citrobacter_amalonaticus_FDAARGOS_122__.RAST.CDS.1849, Citrobacter_amalonaticus_FDAARGOS_122__.RAST.CDS.4419, Citrobacter_amalonaticus_FDAARGOS_122__.RAST.CDS.2319, Citrobacter_amalonaticus_FDAARGOS_122__.RAST.CDS.779